Organism: Oceanicoccus sagamiensis NBRC 107125, genome GCF_002117105.1 (Gammaproteobacteria); 8 of 16 orthologous groups of one pathway present.

- RpoA, DNA-directed RNA polymerase, alpha subunit/40 kD subunit (COG0202): BST96_RS10315 (WP_085758625.1, 334 aa)
- RpoB, DNA-directed RNA polymerase, beta subunit/140 kD subunit (COG0085): BST96_RS10130 (WP_085758589.1, 1358 aa)
- RpoC, DNA-directed RNA polymerase, beta' subunit/160 kD subunit (COG0086): BST96_RS10135 (WP_085758590.1, 1407 aa)
- RpoD, DNA-directed RNA polymerase, sigma subunit (sigma70/sigma32) (COG0568): BST96_RS00620 (WP_240554870.1, 375 aa), BST96_RS08655 (WP_085758318.1, 282 aa), BST96_RS09215 (WP_085758427.1, 600 aa), BST96_RS14040 (WP_085759311.1, 470 aa)
- RpoE, DNA-directed RNA polymerase specialized sigma subunit, sigma24 family (COG1595): BST96_RS04450 (WP_085757542.1, 197 aa), BST96_RS06495 (WP_169713932.1, 193 aa), BST96_RS06570 (WP_085757927.1, 211 aa), BST96_RS06615 (WP_085757936.1, 179 aa), BST96_RS06650 (WP_085757943.1, 207 aa), BST96_RS13970 (WP_085759299.1, 201 aa), BST96_RS15225 (WP_157117981.1, 207 aa)
- RpoN, DNA-directed RNA polymerase specialized sigma subunit, sigma54 homolog (COG1508): BST96_RS12460 (WP_085759024.1, 504 aa)
- RpoZ, DNA-directed RNA polymerase, subunit K/omega (COG1758): BST96_RS08535 (WP_085758297.1, 91 aa)
- FliA, DNA-directed RNA polymerase specialized sigma subunit (COG1191): BST96_RS15665 (WP_085760559.1, 242 aa)
Not found in this genome: RpoE (COG3343), RpoEps (COG5503), RpoF (COG1460), RPB5 (COG2012), RPB7 (COG1095), RPB9 (COG1594), RPB11 (COG1761), RPC10 (COG1996)

Pathway or system: RNA polymerase.
